UDP-alpha-D-glucuronate biosynthesis in Echinicola soli

Class: Nucleotide-sugar biosynthesis. Proteins placed by automatic annotation (unreviewed entries).

Sub-pathway: UDP-alpha-D-glucuronate from UDP-alpha-D-glucose
Step 1 of 1: UDP-glucose 6-dehydrogenase (EC 1.1.1.22). Genes: FKX85_17820 (A0A514CM20), FKX85_20370 (A0A514CNB6)
  UDP-alpha-D-glucose + 2 NAD(+) + H2O = UDP-alpha-D-glucuronate + 2 NADH + 3 H(+) [RHEA:23596]
